Organism: Phocicoccus pinnipedialis. Proteins placed by automatic annotation (unreviewed entries).

Sub-pathway: D-glyceraldehyde 3-phosphate and acetaldehyde from 2-deoxy-alpha-D-ribose 1-phosphate
Step 2 of 2: deoxyribose-phosphate aldolase (EC 4.1.2.4). Genes: deoC1 (JEOPIN946_01179, A0A6V7RE84)
  2-deoxy-D-ribose 5-phosphate = D-glyceraldehyde 3-phosphate + acetaldehyde [RHEA:12821]

Pathway: 2-deoxy-D-ribose 1-phosphate degradation (carbohydrate degradation) in Phocicoccus pinnipedialis.
